# Vesicle trafficking > exocytic trafficking > exocytosis regulation > Exocyst-associated SCD complex

Organism: Oropetium thomaeum
Source: MapMan bin assignment (PLAZA 5.0)

Vesicle trafficking > exocytic trafficking > exocytosis regulation > Exocyst-associated SCD complex > component SCD1 (1):
Ot_Chr3_g19589

Vesicle trafficking > exocytic trafficking > exocytosis regulation > Exocyst-associated SCD complex > component SCD2 (2):
Ot_Chr3_gn33684, Ot_Chr5_g15532

Identifier: 22.5.2.1
Parent bin: Vesicle trafficking > exocytic trafficking > exocytosis regulation
Child terms with annotated genes: Vesicle trafficking > exocytic trafficking > exocytosis regulation > Exocyst-associated SCD complex > component SCD1 (1); Vesicle trafficking > exocytic trafficking > exocytosis regulation > Exocyst-associated SCD complex > component SCD2 (2)
